Organism: Phyllostachys edulis
Source: MapMan bin assignment (PLAZA 5.0)

Thioredoxin reductase activities (10):
PH02Gene16921, PH02Gene38229, PH02Gene32000, PH02Gene40749, PH02Gene25089, PH02Gene22820, PH02Gene49188, PH02Gene02094, PH02Gene09770, PH02Gene27487

Peroxiredoxin activities (25):
PH02Gene00583, PH02Gene04184, PH02Gene07669, PH02Gene08291, PH02Gene09095, PH02Gene09584, PH02Gene09585, PH02Gene10252, PH02Gene10292, PH02Gene21725, PH02Gene22954, PH02Gene23072, PH02Gene28744, PH02Gene30692, PH02Gene33295, PH02Gene34475, PH02Gene35760, PH02Gene40369, PH02Gene41930, PH02Gene42724, PH02Gene43096, PH02Gene43495, PH02Gene44630, PH02Gene45148, PH02Gene48659

Thioredoxin activities (34):
PH02Gene19364, PH02Gene32100, PH02Gene13798, PH02Gene38358, PH02Gene17456, PH02Gene15925, PH02Gene13571, PH02Gene44183, PH02Gene23694, PH02Gene43064, PH02Gene03900, PH02Gene30368, PH02Gene00320, PH02Gene20472, PH02Gene08468, PH02Gene10676, PH02Gene21962, PH02Gene18002, PH02Gene32813, PH02Gene33303, PH02Gene15553, PH02Gene15753, PH02Gene44544, PH02Gene28617, PH02Gene05906,
PH02Gene39222, PH02Gene04434, PH02Gene21357, PH02Gene32372, PH02Gene51277, PH02Gene10939, PH02Gene28985, PH02Gene08219, PH02Gene06852

Methionine sulfoxide reductase activities (9):
PH02Gene02888, PH02Gene03262, PH02Gene04062, PH02Gene12991, PH02Gene20287, PH02Gene27623, PH02Gene32332, PH02Gene44156, PH02Gene46999

MapMan bin: Redox homeostasis > thiol-based redox regulation
Identifier: 10.4
Parent bin: Redox homeostasis
Child terms with annotated genes: Redox homeostasis > thiol-based redox regulation > thioredoxin reductase activities (10); Redox homeostasis > thiol-based redox regulation > peroxiredoxin activities (25); Redox homeostasis > thiol-based redox regulation > thioredoxin activities (34); Redox homeostasis > thiol-based redox regulation > methionine sulfoxide reductase activities (9)
